Organism: Proteiniborus MB09-C3, genome GCF_030263895.1 (Clostridia); 20 of 26 orthologous groups of one pathway present.

- AlaS, Alanyl-tRNA synthetase (COG0013; EC 6.1.1.7): QO263_RS10855 (WP_285621132.1, 400 aa), QO263_RS13665 (WP_285622519.1, 879 aa)
  tRNA(Ala) + L-alanine + ATP = L-alanyl-tRNA(Ala) + AMP + diphosphate
- AsnS, Aspartyl/asparaginyl-tRNA synthetase (COG0017; EC 6.1.1.22): QO263_RS13805 (WP_285622591.1, 463 aa)
  tRNA(Asn) + L-asparagine + ATP = L-asparaginyl-tRNA(Asn) + AMP + diphosphate + H(+)
- ArgS, Arginyl-tRNA synthetase (COG0018; EC 6.1.1.19): QO263_RS15020 (WP_285623073.1, 566 aa)
  tRNA(Arg) + L-arginine + ATP = L-arginyl-tRNA(Arg) + AMP + diphosphate
- AspS, Aspartyl-tRNA synthetase (COG0173; EC 6.1.1.12): QO263_RS11425 (WP_285621408.1, 593 aa)
  tRNA(Asp) + L-aspartate + ATP = L-aspartyl-tRNA(Asp) + AMP + diphosphate
- CysS, Cysteinyl-tRNA synthetase (COG0215; EC 6.1.1.16): QO263_RS05275 (WP_285627261.1, 466 aa)
  tRNA(Cys) + L-cysteine + ATP = L-cysteinyl-tRNA(Cys) + AMP + diphosphate
- GatA, Asp-tRNAAsn/Glu-tRNAGln amidotransferase A subunit or related amidase (COG0154; EC 6.3.5.7): QO263_RS02835 (WP_285626205.1, 496 aa)
  L-glutamyl-tRNA(Gln) + L-glutamine + ATP + H2O = L-glutaminyl-tRNA(Gln) + L-glutamate + ADP + phosphate + H(+)
- GRS1, Glycyl-tRNA synthetase (COG0423; EC 6.1.1.14): QO263_RS11105 (WP_285621247.1, 463 aa)
  tRNA(Gly) + glycine + ATP = glycyl-tRNA(Gly) + AMP + diphosphate
- HisS, Histidyl-tRNA synthetase (COG0124; EC 6.1.1.21): QO263_RS06185 (WP_285627707.1, 428 aa), QO263_RS11420 (WP_285621405.1, 421 aa)
  tRNA(His) + L-histidine + ATP = L-histidyl-tRNA(His) + AMP + diphosphate + H(+)
- IleS, Isoleucyl-tRNA synthetase (COG0060; EC 6.1.1.5): QO263_RS16575 (WP_285623860.1, 1035 aa)
  tRNA(Ile) + L-isoleucine + ATP = L-isoleucyl-tRNA(Ile) + AMP + diphosphate
- LeuS, Leucyl-tRNA synthetase (COG0495; EC 6.1.1.4): QO263_RS06865 (WP_285627999.1, 802 aa)
  tRNA(Leu) + L-leucine + ATP = L-leucyl-tRNA(Leu) + AMP + diphosphate
- LysU, Lysyl-tRNA synthetase (class II) (COG1190; EC 6.1.1.6): QO263_RS05025 (WP_285627155.1, 493 aa), QO263_RS17320 (WP_285624176.1, 506 aa)
  tRNA(Lys) + L-lysine + ATP = L-lysyl-tRNA(Lys) + AMP + diphosphate
- MetG, Methionyl-tRNA synthetase (COG0143; EC 6.1.1.10): QO263_RS00885 (WP_285629157.1, 655 aa), QO263_RS02830 (WP_285629180.1, 675 aa)
  tRNA(Met) + L-methionine + ATP = L-methionyl-tRNA(Met) + AMP + diphosphate
- PheS, Phenylalanyl-tRNA synthetase alpha subunit (COG0016; EC 6.1.1.20): QO263_RS15060 (WP_285623093.1, 340 aa)
  tRNA(Phe) + L-phenylalanine + ATP = L-phenylalanyl-tRNA(Phe) + AMP + diphosphate + H(+)
- PheT, Phenylalanyl-tRNA synthetase beta subunit (COG0072; EC 6.1.1.20): QO263_RS15055 (WP_285623090.1, 798 aa)
  tRNA(Phe) + L-phenylalanine + ATP = L-phenylalanyl-tRNA(Phe) + AMP + diphosphate + H(+)
- ProS, Prolyl-tRNA synthetase (COG0442; EC 6.1.1.15): QO263_RS05255 (WP_285627250.1, 574 aa)
  tRNA(Pro) + L-proline + ATP = L-prolyl-tRNA(Pro) + AMP + diphosphate
- SerS, Seryl-tRNA synthetase (COG0172; EC 6.1.1.11): QO263_RS02595 (WP_285626110.1, 425 aa), QO263_RS04250 (WP_285626774.1, 426 aa)
  (1) tRNA(Ser) + L-serine + ATP = L-seryl-tRNA(Ser) + AMP + diphosphate + H(+). (2) tRNA(Sec) + L-serine + ATP = L-seryl-tRNA(Sec) + AMP + diphosphate + H(+)
- TrpS, Tryptophanyl-tRNA synthetase (COG0180; EC 6.1.1.2): QO263_RS15390 (WP_285623240.1, 331 aa)
  tRNA(Trp) + L-tryptophan + ATP = L-tryptophyl-tRNA(Trp) + AMP + diphosphate + H(+)
- TyrS, Tyrosyl-tRNA synthetase (COG0162; EC 6.1.1.1): QO263_RS01380 (WP_285625560.1, 403 aa), QO263_RS04700 (WP_285629204.1, 408 aa)
  tRNA(Tyr) + L-tyrosine + ATP = L-tyrosyl-tRNA(Tyr) + AMP + diphosphate + H(+)
- ThrS, Threonyl-tRNA synthetase (COG0441; EC 6.1.1.3): QO263_RS09230 (WP_285629262.1, 544 aa), QO263_RS16750 (WP_285623921.1, 637 aa)
  tRNA(Thr) + L-threonine + ATP = L-threonyl-tRNA(Thr) + AMP + diphosphate + H(+)
- ValS, Valyl-tRNA synthetase (COG0525; EC 6.1.1.9): QO263_RS15300 (WP_285623206.1, 880 aa)
  tRNA(Val) + L-valine + ATP = L-valyl-tRNA(Val) + AMP + diphosphate
Not found in this genome: GatB (COG0064), GatC (COG0721), GlyS (COG0751), GlyQ (COG0752), LysS (COG1384), SepRS (COG2024)

Pathway or system: Aminoacyl-tRNA synthetases.
